5-phospho-alpha-D-ribose 1-diphosphate biosynthesis in Streptomyces lincolnensis

Class: Metabolic intermediate biosynthesis. Proteins placed by automatic annotation (unreviewed entries).

Sub-pathway: 5-phospho-alpha-D-ribose 1-diphosphate from D-ribose 5-phosphate (route I)
Step 1 of 1: ribose-phosphate diphosphokinase (EC 2.7.6.1). Genes: prs (SLINC_3544, A0A1B1MAW5)
  D-ribose 5-phosphate + ATP = 5-phospho-alpha-D-ribose 1-diphosphate + AMP + H(+) [RHEA:15609]
